Gut microbiome atlas model msp_1387: Aminobenzoate degradation
Organism: unclassified Desulfovibrio (metagenomic species pangenome msp_1387)
4 reactions.
The model file names no subsystems; reactions are grouped by the subsystem or pathway that their identifiers have in BiGG, VMH, KEGG or MetaCyc, so a group may be only a fragment of its pathway.

reaction | equation | compartment | EC | gene rule | PMID
rxn00921: 4-Hydroxybenzoate carboxy-lyase | H+ + 4-Hydroxybenzoate => CO2 + Phenol | cytosol | 4.1.1.61 | - | -
rxn02166: 4-Nitrophenyl phosphate phosphohydrolase | H2O + 4-Nitrophenyl phosphate => Phosphate + H+ + PNP | cytosol | 3.1.3.1, 3.1.3.2, 3.1.3.41 | - | -
rxn02808: anthranilyl-CoA,NADH:oxygen oxidoreductase (de-aromatizing) | 2 NADH + O2 + 2 H+ + Anthranilyl-CoA => H2O + 2 NAD + 2-Amino-5-oxo-cyclohex-1-enecarboxy-CoA | cytosol | 1.14.13.40 | - | -
rxn02809: anthranilyl-CoA,NADH:oxygen oxidoreductase (de-aromatizing) | 2 NADPH + O2 + 2 H+ + Anthranilyl-CoA => H2O + 2 NADP + 2-Amino-5-oxo-cyclohex-1-enecarboxy-CoA | cytosol | 1.14.13.40 | - | -